Cell wall organisation > sporopollenin
Chenopodium quinoa, MapMan bin assignment (MapMan store resource 546)

Identifier: 21.8
Parent bin: Cell wall organisation
Child terms with annotated genes: Cell wall organisation > sporopollenin > biosynthesis (21); Cell wall organisation > sporopollenin > export (4); Cell wall organisation > sporopollenin > exine wall formation (6)

Cell wall organisation > sporopollenin > biosynthesis (21):
aur62018454-ra aur62028918-ra aur62010220-ra aur62010109-ra aur62013217-ra aur62002878-ra aur62006941-ra aur62013216-ra aur62005820-ra aur62013102-ra aur62000584-ra aur62035635-ra aur62004503-ra aur62002871-ra aur62013698-ra aur62004135-ra aur62020964-ra aur62005630-ra aur62032815-ra aur62017171-ra aur62035226-ra

Cell wall organisation > sporopollenin > export (4):
- aur62017136-ra
- aur62020750-ra
- aur62027963-ra
- aur62035671-ra

Cell wall organisation > sporopollenin > exine wall formation (6):
aur62043103-ra, aur62044509-ra, aur62006372-ra, aur62043525-ra, aur62005722-ra, aur62028835-ra
